Organism: Sphingobacterium psychroaquaticum. Proteins placed by automatic annotation (unreviewed entries).

Member: aldose 1-epimerase (EC 5.1.3.3). Genes: SAMN05660862_1852 (A0A1X7JL74), SAMN05660862_2398 (A0A1X7K2Z4)
  alpha-D-glucose = beta-D-glucose [RHEA:10264]

Pathway: hexose metabolism (carbohydrate metabolism) in Sphingobacterium psychroaquaticum.
